Ergosterol biosynthesis in Coniosporium apollinis CBS 100218

Class: Steroid metabolism. Proteins placed by automatic annotation (unreviewed entries).

Other members. Genes: W97_08410 (R7Z4M2)
